L-tyrosine biosynthesis in Actinomadura syzygii

Class: Amino-acid biosynthesis. Proteins placed by automatic annotation (unreviewed entries).

Sub-pathway: (4-hydroxyphenyl)pyruvate from prephenate (NAD(+) route)
Step 1 of 1: prephenate dehydrogenase (EC 1.3.1.12). Genes: FXF65_29525 (A0A5D0TZP2)
  prephenate + NAD(+) = 3-(4-hydroxyphenyl)pyruvate + CO2 + NADH [RHEA:13869]
